Organism: Paraburkholderia polaris. Proteins placed by automatic annotation (unreviewed entries).

Sub-pathway: L-glutamate from L-proline
Step 2 of 2: L-glutamate gamma-semialdehyde dehydrogenase (EC 1.2.1.88); proline dehydrogenase (EC 1.5.5.2). Genes: putA (HHL24_38655, A0A848INA6)
  L-glutamate 5-semialdehyde + NAD(+) + H2O = L-glutamate + NADH + 2 H(+) [RHEA:30235]
  L-proline + a quinone = (S)-1-pyrroline-5-carboxylate + a quinol + H(+) [RHEA:23784]

Pathway: L-proline degradation into L-glutamate (amino-acid degradation) in Paraburkholderia polaris.
